One subsystem of 2740518.4 (emmamglass/ProbioticsAndWomensHealth), a genome-scale metabolic model of Pseudomonas faucium: 19 reactions and 40 genes.
The model file names no subsystems; reactions are grouped by the subsystem or pathway that their identifiers have in BiGG, VMH, KEGG or MetaCyc, so a group may be only a fragment of its pathway.
Gene identifiers with a prefix, such as ppt:PPS_3541, appear to be sequence matches in KEGG and can belong to other species.

reaction | equation | compartment | EC | gene rule | PMID
Glyoxalase Ii | (R)-S-Lactoylglutathione + H2O ⇌ D-Lactate + GSH + H+ | cytosol | 3.1.2.6 | ppt:PPS_3541 or ppg:PputGB1_0811 or cprv:CYPRO_1570 | -
(R)-S-Lactoylglutathione methylglyoxal-lyase (isomerizing) | (R)-S-Lactoylglutathione ⇌ GSH + 2-Oxopropanal | cytosol | 4.4.1.5 | pfla:Pflav_026870 or taa:NMY3_01363 or grs:C7S20_03165 or scb:SCAB_61591 or ppg:PputGB1_2137 or rge:RGE_31020 | -
(R)-Lactate Hydro-Lyase | H2O + 2-Oxopropanal → H+ + D-Lactate | cytosol | 4.2.1.130 | amyc:CU254_23335 | -
(R)-Lactate:ferricytochrome-c 2-oxidoreductase | 2 Cytochrome c3+ + D-Lactate ⇌ Pyruvate + 2 H+ + 2 Cytochrome c2+ | cytosol | 1.1.2.4 | haxi:HAALTHF_45650n | -
NTP:pyruvate O2-phosphotransferase | NTP + Pyruvate ⇌ NDP + Phosphoenolpyruvate + H+ | cytosol | 2.7.1.40 | ppw:PputW619_1002 or ppu:PP_4301 | -
Phosphoenolpyruvate Carboxylase | H2O + CO2 + Phosphoenolpyruvate ⇌ Phosphate + Oxaloacetate + H+ | cytosol | 4.1.1.31 | ppg:PputGB1_1110 | -
Oxaloacetate Carboxy-Lyase (Pyruvate-Forming) | Oxaloacetate + H+ → CO2 + Pyruvate | cytosol | 1.1.1.38, 1.1.1.40, 4.1.1.112 | ppuh:B479_21440 or ppx:T1E_1251 | -
Malate Dehydrogenase (Oxaloacetate Decarboxylating) (Nadp+) | NADP + L-Malate ⇌ NADPH + CO2 + Pyruvate | cytosol | 1.1.1.40 | ppb:PPUBIRD1_4874 | -
ATP:pyruvate, water phosphotransferase | H2O + ATP + Pyruvate → Phosphate + AMP + Phosphoenolpyruvate + 3 H+ | cytosol | 2.7.9.2 | pmos:O165_014855 | -
Pyruvate:Ubiquinone Oxidoreductase | Ferricytochrome b1 + H2O + Pyruvate ⇌ Ferrocytochrome b1 + CO2 + Acetate + 2 H+ | cytosol | 1.2.5.1 | ppg:PputGB1_2966 | -
ATP:acetate adenylyltransferase | ATP + Acetate → Acetyl adenylate + PPi | cytosol | 6.2.1.1 | hyb:Q5W_03760 or ppw:PputW619_3776 or ppt:PPS_1825 or mtai:Mtai_v1c16740 or palk:PSAKL28_38280 or pmos:O165_015775 or ppx:T1E_0628 or ppuh:B479_19045 or pst:PSPTO_1825 | -
Acetyl Adenylate:Coa Acetyltransferase | CoA + Acetyl adenylate ⇌ AMP + Acetyl-CoA + H+ | cytosol | 6.2.1.1 | hyb:Q5W_03760 or ppw:PputW619_3776 or ppt:PPS_1825 or mtai:Mtai_v1c16740 or palk:PSAKL28_38280 or pmos:O165_015775 or ppx:T1E_0628 or ppuh:B479_19045 or pst:PSPTO_1825 | -
Acetyl-CoA:propanoate CoA-transferase | Acetyl-CoA + Propionate ⇌ Acetate + Propionyl-CoA | cytosol | 2.8.3.1 | bpy:Bphyt_4180 | -
Malate Synthase | H2O + Acetyl-CoA + Glyoxalate → CoA + H+ + L-Malate | cytosol | 2.3.3.9, 4.1.3.2 | ppun:PP4_20400 or ppw:PputW619_4846 | -
(S)-Malate:(acceptor) oxidoreductase | FAD + L-Malate ⇌ Oxaloacetate + FADH2 | cytosol | 1.1.5.4 | ppw:PputW619_3915 or ppj:RK21_01664 or ppw:PputW619_4438 | -
Acetyl-CoA hydrolase | H2O + Acetyl-CoA → CoA + Acetate + H+ | cytosol | 3.1.2.1 | rle:pRL90030 | -
L-Lactate Dehydrogenase (Ferricytochrome) | 2 Cytochrome c3+ + L-Lactate ⇌ Pyruvate + 2 H+ + 2 Cytochrome c2+ | cytosol | 1.1.2.3 | ppw:PputW619_0695 or spiu:SPICUR_03650 | -
D-Lactate Dehydrogenase | NAD + D-Lactate ⇌ NADH + Pyruvate + H+ | cytosol | 1.1.1.28 | ppg:PputGB1_1251 or ppx:T1E_3672 | -
D-Lactaldehyde Dehydrogenase | D-Lactaldehyde + NAD ⇌ NADH + H+ + 2-Oxopropanal | cytosol | 1.1.1.21, 1.1.1.78, 1.1.1.79 | bbev:BBEV_2441 | -

Genes: hyb:Q5W_03760, ppw:PputW619_3776, ppt:PPS_1825, mtai:Mtai_v1c16740, palk:PSAKL28_38280, pmos:O165_015775, ppx:T1E_0628, ppuh:B479_19045, pst:PSPTO_1825, bpy:Bphyt_4180, ppt:PPS_3541, ppg:PputGB1_0811, cprv:CYPRO_1570, ppw:PputW619_1002, ppu:PP_4301, pfla:Pflav_026870, taa:NMY3_01363, grs:C7S20_03165, scb:SCAB_61591, ppg:PputGB1_2137, rge:RGE_31020, ppun:PP4_20400, ppw:PputW619_4846, rle:pRL90030, ppb:PPUBIRD1_4874, ppuh:B479_21440, ppx:T1E_1251, pmos:O165_014855, haxi:HAALTHF_45650n, ppg:PputGB1_2966, ppw:PputW619_0695, spiu:SPICUR_03650, ppw:PputW619_3915, ppj:RK21_01664, ppw:PputW619_4438, ppg:PputGB1_1251, ppx:T1E_3672, amyc:CU254_23335, ppg:PputGB1_1110, bbev:BBEV_2441

Subsystem: Pyruvate metabolism